Target: Itfg1
Organism: Mus musculus (translated from human by orthology)
Identifier: Q99KW9
Protein name: T-cell immunomodulatory protein

Regulation collected from pathway and interaction resources:
- Signalling regulators without a cited paper, each inhibits Itfg1: Atxn1l [KEGG]
- Tp53 (Cellular tumor antigen p53) induces transcription of Itfg1 [HTRI, HTRIdb, JASPAR, DoRothEA confidence C; PMID 16980608]